946350 targets
Arabidopsis lyrata, PlantRegMap

Method: promoter scan with the factor's binding motif, no further support

Genes with the motif in their promoter (2087):
950859, 497147, 488185, 317898, 937021, 948509, 350903, 485145, 893746, 947452, 344530, 492485, 939086, 315892, 932903, 477315, 925888, 940796, 932329, 322480, 916294, 887959, 320838, 493354, 489806,
894641, 892895, 933501, 943869, 489762, 475499, 337343, 928694, 926836, 930194, 494697, 906399, 474663, 487721, 923688, 910034, 488687, 947466, 354568, 944439, 495829, 490697, 897115, 483165, 929328,
332172, 950687, 479481, 947636, 479925, 473867, 901060, 920485, 497408, 470364, 487170, 488180, 932896, 904398, 323209, 944532, 930229, 947222, 921905, 474123, 926881, 923017, 936489, 471087, 329320,
343209, 925354, 952293, 355259, 940759, 477352, 475032, 497397, 494807, 488196, 492772, 334563, 487046, 488595, 480954, 921207, 487162, 925007, 947246, 482682, 944716, 950491, 491957, 933228, 899203,
474271, 316805, 328525, 480391, 312882, 948148, 923090, 947151, 322272, 492520, 927446, 485781, 482996, 923591, 472327, 948785, 916238, 904095, 887889, 473486, 475772, 940090, 922673, 939120, 474774,
482047, 472633, 490142, 913410, 474136, 492718, 353278, 923008, 473199, 916008, 929360, 941195, 921362, 341554, 322676, 929977, 951828, 331707, 936864, 932428, 942728, 915734, 931525, 948527, 487980,
951726, 495006, 482633, 359596, 492876, 933658, 930147, 322085, 928723, 919704, 935675, 319176, 912263, 952093, 889656, 945666, 951425, 902782, 920564, 496872, 915059, 476900, 926073, 479304, 935542,
475091, 923366, 936587, 483530, 331706, 339532, 949565, 921319, 323685, 922640, 893755, 937932, 931375, 900250, 911368, 929016, 914863, 949753, 331373, 495662, 495306, 356809, 910977, 923394, 941410,
484754, 312202, 895396, 945285, 483392, 947290, 478516, 950541, 490115, 486171, 336209, 943396, 494572, 470736, 321364, 932901, 487251, 919270, 910982, 900473, 929273, 935977, 913534, 494958, 949772,
311324, 489162, 481647, 351855, 900542, 484989, 913908, 935176, 922573, 480325, 487444, 490970, 930355, 472055, 936805, 324433, 890445, 486213, 480040, 488658, 948975, 344504, 929506, 920018, 950858,
891390, 945842, 952388, 941071, 489783, 909279, 477590, 490032, 496959, 313049, 471306, 930138, 949931, 342844, 949594, 316182, 899140, 485452, 347073, 944766, 472387, 471334, 925912, 933437, 933760,
485127, 481194, 920029, 929758, 356106, 475455, 930764, 929883, 470629, 949031, 494855, 478970, 491780, 914056, 488728, 951745, 323091, 490730, 933640, 933638, 934699, 479138, 923125, 330218, 312565,
904489, 944135, 914878, 490205, 340511, 894733, 951424, 473931, 891217, 497320, 321151, 480572, 942910, 945114, 948820, 938899, 952099, 479261, 934828, 947896, 947195, 495760, 952205, 931419, 923596,
952063, 479444, 326334, 476461, 354188, 496371, 470332, 906318, 474241, 949403, 470418, 491985, 935562, 487165, 475950, 471767, 482492, 931207, 347366, 944075, 490601, 896755, 939212, 927583, 496290,
930743, 489947, 920285, 936004, 496910, 887774, 894063, 489663, 945854, 484092, 940682, 899894, 928432, 474162, 474585, 922043, 945614, 472236, 320744, 488304, 927779, 918927, 319567, 948912, 893082,
478737, 476894, 322516, 920544, 473850, 497456, 927211, 952076, 476843, 476701, 334363, 933901, 486889, 347510, 937643, 314380, 314800, 917136, 344577, 488557, 312763, 945158, 497080, 494165, 337067,
330887, 477353, 494591, 473564, 928539, 347965, 905724, 496441, 948213, 328615, 939586, 893810, 471977, 350625, 944785, 891028, 920406, 927910, 922958, 900035, 938515, 939524, 952422, 912989, 891336,
495199, 495067, 921711, 929976, 325169, 926322, 489205, 913407, 337393, 339915, 905580, 481108, 947205, 355724, 925268, 943543, 936568, 472914, 315930, 911072, 313471, 950719, 471076, 934316, 485378,
483113, 900701, 496148, 941687, 944802, 888976, 928366, 328776, 926663, 487887, 328652, 493352, 933714, 490420, 908083, 349579, 917300, 925964, 915897, 947731, 887597, 900750, 911461, 944125, 933133,
925046, 317800, 939103, 343774, 948538, 346988, 899782, 890697, 471300, 930544, 323005, 922054, 349774, 359609, 950384, 481396, 944003, 942928, 935521, 317083, 495057, 935730, 353700, 331394, 485372,
477863, 471079, 890387, 939264, 943255, 495114, 485224, 926155, 340677, 480348, 344395, 903003, 482813, 952629, 333980, 921530, 479308, 912583, 887450, 952001, 943647, 936456, 325255, 478465, 478696,
951535, 492779, 916259, 927661, 932859, 906015, 338388, 921398, 887669, 938193, 924663, 491620, 901754, 481759, 941785, 496951, 889070, 348800, 913849, 493381, 491406, 933615, 470362, 913634, 477864,
923557, 471042, 323007, 489254, 947898, 313939, 330989, 909351, 942815, 951336, 471894, 931006, 897351, 927078, 942848, 929045, 356399, 939883, 494426, 897833, 919090, 472150, 316612, 947121, 923024,
931891, 313917, 314878, 348779, 950172, 347836, 322854, 329352, 485385, 486019, 470079, 490852, 926547, 485811, 926124, 929630, 942697, 352203, 476649, 474557, 894017, 311313, 935150, 481860, 947152,
345747, 946646, 479163, 351540, 887593, 928336, 496329, 316819, 495834, 917565, 330455, 930742, 950645, 906481, 941983, 890578, 896918, 927187, 342129, 927082, 484442, 887947, 949043, 925995, 919108,
481903, 337885, 482919, 478055, 931405, 938990, 471993, 903963, 935058, 895016, 941786, 338633, 911743, 931794, 324460, 488069, 320539, 926656, 359594, 947322, 478769, 951916, 902103, 946418, 893830,
906179, 932464, 488819, 890477, 930482, 492200, 489420, 923881, 336820, 921968, 497572, 490398, 907771, 348075, 951498, 927017, 897165, 355089, 481897, 891799, 910883, 484298, 486774, 907155, 946256,
923193, 324077, 936480, 488786, 342328, 926700, 349470, 927517, 899726, 896721, 928265, 924517, 477923, 944964, 900188, 906697, 320206, 939178, 478619, 321557, 913375, 493763, 926218, 475803, 490642,
917744, 892173, 472990, 949996, 483623, 489028, 903388, 356728, 916339, 935295, 476875, 948332, 486048, 887901, 477952, 479372, 342232, 949655, 349540, 315925, 341389, 489151, 921381, 931330, 913003,
921783, 904144, 358770, 933191, 470213, 944554, 890236, 906174, 891327, 347425, 929772, 938727, 471301, 934902, 480637, 946828, 491956, 888093, 320242, 490075, 350146, 473214, 321778, 494579, 952326,
487906, 471202, 494358, 928358, 314163, 474002, 944914, 347077, 894626, 481556, 918657, 938680, 901241, 475826, 344210, 358227, 490602, 493129, 315985, 893725, 490026, 474420, 952606, 900102, 895867,
944750, 920844, 891370, 950202, 900387, 323593, 497302, 946655, 478254, 931052, 946921, 483405, 929675, 483610, 933791, 944393, 490739, 485801, 473098, 946686, 943718, 940275, 340552, 907172, 899437,
899744, 922942, 473402, 486522, 480768, 941784, 492521, 888512, 347486, 925309, 927157, 950217, 897832, 946585, 470259, 324508, 332756, 324780, 492869, 887864, 944302, 932524, 346618, 485125, 476614,
470774, 358717, 472603, 888335, 352427, 939814, 945487, 941198, 919859, 477747, 335308, 941401, 943830, 484112, 897345, 478281, 899808, 492153, 349295, 901208, 313993, 474488, 926472, 894928, 937978,
948071, 901402, 925980, 935507, 484262, 949660, 894833, 921752, 902574, 888226, 926294, 923779, 335856, 891735, 471475, 479732, 949959, 492664, 944054, 473569, 342752, 481450, 475086, 358754, 483410,
491792, 490376, 929682, 484315, 318449, 326528, 921545, 338955, 931631, 936256, 942249, 470882, 951637, 496412, 948265, 486907, 944981, 952328, 952638, 891181, 939605, 944321, 887679, 359646, 935792,
932920, 319858, 491116, 930445, 476315, 937299, 950713, 490643, 493365, 475503, 334438, 932406, 921729, 485548, 945679, 334366, 917192, 492614, 311843, 483429, 894950, 907764, 481615, 939849, 344670,
950744, 933265, 919886, 485838, 351426, 901459, 893609, 478636, 333392, 494821, 358545, 342720, 944052, 940162, 952512, 492503, 337905, 486408, 907632, 942945, 489488, 472406, 486617, 493491, 478787,
488480, 326109, 920833, 490118, 471687, 930762, 948528, 943769, 346595, 352320, 939636, 923726, 326587, 948206, 341076, 474662, 914882, 342398, 922408, 320007, 943996, 929099, 929451, 890400, 902591,
887358, 952590, 489304, 913483, 934665, 479810, 930322, 896100, 942704, 476515, 907839, 887296, 918819, 474562, 922379, 946100, 889956, 349471, 493314, 481721, 930548, 942741, 924153, 950397, 359541,
915876, 920600, 942407, 935759, 913086, 936987, 481294, 887948, 926279, 927619, 926455, 940479, 479759, 483154, 951404, 481564, 948844, 929488, 492923, 927949, 892608, 335550, 930905, 359469, 939229,
930961, 891237, 485482, 887404, 925338, 915837, 329973, 485868, 345055, 354569, 319541, 332565, 326200, 487613, 891504, 909249, 923482, 887624, 893002, 894732, 931035, 915612, 946806, 934248, 485940,
484149, 943349, 318572, 952086, 951940, 942904, 913642, 475149, 489724, 913509, 901220, 326242, 890516, 936637, 342182, 943669, 491623, 936616, 488743, 930964, 908084, 354767, 479845, 481495, 897595,
939666, 930428, 470335, 495879, 341959, 951925, 359384, 942558, 914555, 470149, 916352, 915105, 484849, 949560, 493299, 487347, 942561, 905917, 914740, 913909, 894873, 928964, 484647, 472587, 930296,
932931, 472752, 479998, 898355, 930323, 922049, 931256, 918788, 490379, 318914, 314132, 480432, 919738, 926293, 923021, 938385, 908810, 478211, 918031, 474855, 480853, 896757, 915870, 485477, 925196,
357521, 919288, 472173, 919615, 342719, 474546, 351375, 929884, 949999, 355896, 910099, 897335, 496790, 477718, 489982, 329048, 342698, 895453, 480636, 477411, 952200, 474889, 356657, 943245, 947846,
483695, 358185, 489512, 909433, 887377, 949357, 472127, 895411, 342721, 894141, 484805, 347211, 913079, 491124, 937683, 320921, 927520, 937750, 924272, 489163, 935291, 938432, 900224, 907713, 950261,
900563, 926029, 333566, 359706, 489037, 478695, 952385, 483764, 933914, 912079, 920896, 332918, 496052, 916775, 343134, 496414, 484411, 320761, 948877, 905989, 924847, 357025, 479980, 923615, 899663,
322499, 335341, 472690, 947129, 916527, 938060, 887424, 907077, 924478, 487274, 332265, 478525, 328078, 923386, 933612, 894951, 491060, 930418, 933061, 938817, 472180, 922161, 903601, 489171, 482130,
915793, 318885, 944722, 924047, 887724, 497273, 927748, 475814, 915861, 315469, 924043, 343446, 939865, 892421, 931606, 497409, 479367, 327206, 940706, 943625, 922568, 470240, 483772, 924530, 473996,
895312, 485602, 349578, 327414, 936693, 475863, 934149, 470314, 948499, 913498, 924174, 948601, 472549, 489787, 890115, 919409, 333172, 908255, 312224, 922040, 902523, 891933, 941719, 495379, 941839,
894335, 488575, 947025, 354097, 474203, 338526, 481861, 925197, 944141, 923153, 924708, 903064, 336147, 485670, 470202, 476812, 945414, 916553, 901922, 486898, 356397, 936820, 905736, 494505, 915237,
480339, 944727, 924164, 906268, 344955, 336206, 487791, 915119, 940076, 325054, 943767, 952596, 350245, 915087, 935405, 474215, 488797, 477496, 490073, 946475, 923946, 490246, 928171, 351449, 333714,
943990, 906372, 938564, 934049, 489822, 491167, 934997, 951409, 947150, 943213, 945136, 895839, 914986, 470090, 951973, 332733, 912807, 899620, 493487, 491811, 930898, 887794, 473876, 473311, 924017,
921786, 327396, 488242, 346572, 478948, 484885, 936481, 906101, 935582, 948327, 339237, 929564, 927340, 920737, 492692, 950479, 894491, 932108, 943323, 347431, 483352, 319944, 947722, 476307, 493518,
915038, 915106, 934736, 943283, 477504, 480711, 903709, 915959, 486521, 907782, 903036, 890515, 935902, 948631, 487923, 940600, 951675, 893178, 930004, 946141, 897167, 484460, 937789, 495190, 917939,
353102, 338604, 935868, 486830, 471257, 323331, 484088, 949163, 938669, 338701, 328030, 485471, 358506, 331183, 342299, 325146, 491252, 942413, 317222, 949490, 931421, 350338, 486264, 900119, 896724,
938731, 888801, 489755, 480077, 928156, 893172, 933167, 908477, 342718, 896524, 894755, 482498, 925745, 941522, 933726, 330647, 930710, 896454, 919517, 356527, 486728, 939525, 895419, 484955, 931582,
496221, 492815, 312580, 932280, 480562, 909830, 945082, 940574, 941035, 485965, 314546, 340294, 936294, 480561, 470704, 933852, 887640, 913598, 359470, 339044, 931826, 921494, 906696, 486050, 485221,
479641, 357611, 492877, 897023, 470048, 948603, 907276, 913424, 929111, 476128, 323168, 478001, 494406, 329091, 913356, 941313, 333237, 907180, 323586, 353562, 333689, 338603, 482670, 887851, 952082,
344590, 917212, 470600, 951746, 348673, 914803, 939607, 940570, 947574, 489630, 486909, 896571, 952301, 359240, 347129, 491720, 914109, 481669, 925019, 487621, 927285, 923753, 934167, 915066, 908129,
920074, 490930, 495120, 894102, 488766, 947595, 944105, 944847, 932042, 352166, 938119, 339433, 950989, 942788, 483684, 945405, 483326, 471960, 312599, 916896, 935697, 923147, 484472, 932998, 351866,
950547, 910676, 916639, 916042, 323833, 481062, 924499, 483934, 473927, 928292, 322277, 919343, 927270, 475721, 934018, 496643, 485314, 476004, 918394, 924459, 923365, 921459, 947578, 356893, 325507,
929176, 479266, 474095, 949010, 477903, 314261, 338073, 935696, 312915, 476197, 906919, 897584, 940771, 913138, 359639, 475495, 930461, 928875, 941792, 914269, 478161, 481209, 916277, 903959, 485217,
939499, 481407, 932757, 329479, 922318, 323654, 924531, 889083, 908653, 314421, 952511, 475737, 314745, 938956, 317739, 358858, 930547, 900118, 940511, 470153, 330601, 494878, 334804, 312271, 476238,
937948, 335524, 930310, 483497, 359114, 921760, 942962, 950504, 916127, 328551, 333309, 951503, 331179, 479691, 934667, 476794, 921606, 492840, 355774, 494525, 900505, 320270, 930465, 951712, 889838,
905056, 930148, 349529, 913773, 951681, 950171, 943991, 941200, 949712, 474667, 912235, 325494, 952442, 488028, 493991, 494103, 471533, 949628, 921121, 952131, 333053, 351886, 480498, 490178, 934482,
483580, 935986, 929301, 927870, 922661, 323669, 944165, 949598, 936255, 489029, 487534, 938705, 488501, 484055, 932927, 940204, 472658, 946041, 908965, 922237, 906198, 932929, 494667, 483491, 471366,
921747, 892283, 900335, 915626, 921363, 478197, 931023, 347584, 338769, 473615, 470561, 931039, 473665, 947478, 344113, 916555, 935495, 926609, 931756, 894996, 948291, 322631, 933819, 942372, 470535,
473542, 473635, 474176, 912019, 939290, 478464, 343233, 346926, 333169, 926644, 493934, 477874, 342703, 493583, 330947, 331131, 936569, 923731, 474268, 311624, 941230, 946451, 481873, 900138, 475660,
916354, 938978, 892425, 918672, 331145, 477521, 473787, 926536, 493953, 316160, 945574, 900741, 337098, 929444, 485440, 896256, 334850, 359775, 912837, 930328, 897358, 950964, 951357, 907637, 921679,
481927, 887666, 913240, 485877, 925310, 939174, 891016, 926698, 908250, 932711, 906155, 482494, 937723, 484867, 913604, 476935, 923752, 944646, 917747, 314877, 479938, 497246, 480844, 936852, 333554,
350938, 887721, 922976, 900248, 470924, 346725, 326521, 946986, 478449, 481262, 897419, 485438, 952630, 899689, 912506, 329840, 487217, 939543, 921165, 474725, 486587, 919223, 927355, 936786, 942841,
481204, 947553, 945696, 893741, 932913, 951102, 895513, 484328, 951308, 897123, 928481, 919679, 905531, 918021, 935359, 905234, 915144, 948084, 924340, 914217, 491569, 929442, 928256, 470745, 491796,
330612, 926183, 473742, 939182, 477351, 934022, 930659, 890303, 949517, 933776, 334901, 896735, 947918, 900464, 493672, 947748, 952190, 916250, 354580, 942583, 921548, 896727, 933869, 470906, 486769,
359313, 494823, 473756, 477318, 921847, 928172, 927077, 892225, 473930, 947847, 925128, 912415, 492863, 491783, 350453, 946015, 325654, 926612, 932036, 948014, 473884, 488135, 951679, 333922, 476958,
494332, 930329, 319882, 926011, 944690, 895426, 915481, 495036, 493524, 891076, 332974, 325603, 495015, 479891, 474040, 917410, 923253, 347512, 313639, 481757, 497263, 941473, 474545, 941395, 483106,
470297, 913460, 921735, 925256, 936492, 899542, 472917, 343146, 934878, 482761, 483606, 887565, 905565, 318717, 909468, 347008, 887923, 938592, 479971, 934306, 479291, 337039, 939090, 475202, 909435,
919723, 925145, 949013, 915958, 950727, 491240, 496270, 952009, 910228, 355832, 951075, 472130, 934005, 952513, 485009, 472771, 939225, 939270, 920240, 932046, 907367, 336756, 490794, 490815, 488799,
477741, 344110, 352016, 939340, 486501, 932919, 329577, 939752, 492693, 891461, 897457, 485234, 927622, 473585, 950033, 929847, 919413, 478259, 950998, 910512, 481650, 914939, 486989, 908422, 490934,
947825, 482244, 921026, 921128, 350135, 324546, 903004, 915342, 473063, 952201, 894896, 909112, 901967, 939890, 944744, 906279, 495968, 915117, 945326, 935867, 926802, 929889, 952451, 345735, 319024,
945081, 497488, 353527, 337888, 343256, 481458, 895999, 952450, 939281, 311482, 947481, 940337, 338750, 475282, 933450, 890292, 930294, 902937, 316331, 318143, 927491, 906915, 948992, 349113, 928862,
891137, 952352, 317466, 322019, 492998, 943587, 474687, 494279, 482142, 472513, 911526, 488489, 891841, 496620, 489332, 489094, 471979, 358290, 934307, 336806, 938344, 493585, 931273, 887940, 488117,
897334, 493412, 950810, 472635, 946710, 935920, 948432, 495856, 921807, 899193, 495988, 941199
